Lactobacillus sp. Marseille-P3519 strain Marseille-P3519 (Tjmoutinho/Lactobacillus): Phenylalanine, tyrosine and tryptophan biosynthesis
Organism: Lactobacillus sp.
9 reactions and 7 genes.
The model file names no subsystems; reactions are grouped by the subsystem or pathway that their identifiers have in BiGG, VMH, KEGG or MetaCyc, so a group may be only a fragment of its pathway.

reaction | equation | compartment | EC | gene rule | PMID
(1S,2R)-1-C-(indol-3-yl)glycerol 3-phosphate D-glyceraldehyde-3-phosphate-lyase | Indoleglycerol phosphate <=> Glyceraldehyde3-phosphate + indol | cytosol | 4.1.2.8, 4.2.1.20 | 1926284_._3_._peg_._165 | -
L-serine hydro-lyase (adding indole; L-tryptophan-forming) | L-Serine + indol => H2O + L-Tryptophan | cytosol | 4.2.1.122, 4.2.1.20 | 1926284_._3_._peg_._165 | -
ATP:shikimate 3-phosphotransferase | ATP + Shikimate <=> ADP + H+ + 3-phosphoshikimate | cytosol | 2.7.1.71 | 1926284_._3_._peg_._1689 | -
Prephenate:NAD+ oxidoreductase(decarboxylating) | NAD + Prephenate => NADH + CO2 + p-hydroxyphenylpyruvate | cytosol | 1.3.1.12 | 1926284_._3_._peg_._1688 | -
Prephenate:NADP+ oxidoreductase(decarboxylating) | NADP + Prephenate => NADPH + CO2 + p-hydroxyphenylpyruvate | cytosol | 1.3.1.13 | 1926284_._3_._peg_._1688 | -
Shikimate:NADP+ 3-oxidoreductase | NADP + Shikimate <=> NADPH + H+ + 3-Dehydroshikimate | cytosol | 1.1.1.25, 1.1.1.282 | 1926284_._3_._peg_._1682 | -
5-O-(1-Carboxyvinyl)-3-phosphoshikimate phosphate-lyase (chorismate-forming) | 5-O--1-Carboxyvinyl-3-phosphoshikimate => Phosphate + Chorismate | cytosol | 4.2.3.5 | 1926284_._3_._peg_._1685 | -
Phosphoenolpyruvate:D-erythrose-4-phosphate C-(1-carboxyvinyl)transferase (phosphate hydrolysing, 2-carboxy-2-oxoethyl-forming) | H2O + Phosphoenolpyruvate + D-Erythrose4-phosphate => Phosphate + DAHP | cytosol | 2.5.1.54, 4.1.2.15 | 1926284_._3_._peg_._1809 | -
2-Dehydro-3-deoxy-D-arabino-heptonate 7-phosphate phosphate-lyase (cyclyzing) | DAHP => Phosphate + 5-Dehydroquinate | cytosol | 4.2.3.4 | 1926284_._3_._peg_._1810 | -

Genes: 1926284_._3_._peg_._165, 1926284_._3_._peg_._1689, 1926284_._3_._peg_._1688, 1926284_._3_._peg_._1810, 1926284_._3_._peg_._1682, 1926284_._3_._peg_._1685, 1926284_._3_._peg_._1809